A KEGG organism pathway
Organism: Castor canadensis (American beaver) (Eukaryotes > Animals > Mammals > Rodents)
Projected from a reference pathway through KEGG orthologs, so not all of it need apply to this organism.

Genes:
- Polr1a (109696129): LOW QUALITY PROTEIN: DNA-directed RNA polymerase I subunit RPA1 [K02999; EC 2.7.7.6]
- Polr1h (109698550): DNA-directed RNA polymerase I subunit RPA12 [K03000]
- Polr1b (109693730): DNA-directed RNA polymerase I subunit RPA2 isoform X1 [K03002; EC 2.7.7.6]
- Polr1f (109683183): DNA-directed RNA polymerase I subunit RPA43 [K03004]
- Polr1e (109682755): DNA-directed RNA polymerase I subunit RPA49 [K03005]
- Polr2a (109674720): DNA-directed RNA polymerase II subunit RPB1 [K03006; EC 2.7.7.6]
- Polr2l (109698129): DNA-directed RNA polymerases I, II, and III subunit RPABC5 [K03007]
- Polr2j (109681588): DNA-directed RNA polymerase II subunit RPB11-a [K03008]
- Polr2k (109701926): DNA-directed RNA polymerases I, II, and III subunit RPABC4 [K03009]
- Polr2b (109691660): DNA-directed RNA polymerase II subunit RPB2 [K03010; EC 2.7.7.6]
- Polr2c (109687006): DNA-directed RNA polymerase II subunit RPB3 [K03011]
- Polr2d (109689483): DNA-directed RNA polymerase II subunit RPB4 [K03012]
- Polr2e (109693677): DNA-directed RNA polymerases I, II, and III subunit RPABC1 [K03013]
- Polr2f (109692749): DNA-directed RNA polymerases I, II, and III subunit RPABC2 [K03014]
- Polr2g (109693847): DNA-directed RNA polymerase II subunit RPB7 [K03015]
- Polr2h (109694099): DNA-directed RNA polymerases I, II, and III subunit RPABC3 [K03016]
- Polr2i (109689367): DNA-directed RNA polymerase II subunit RPB9 isoform X1 [K03017]
- Polr3a (109682236): LOW QUALITY PROTEIN: DNA-directed RNA polymerase III subunit RPC1 [K03018; EC 2.7.7.6]
- Polr3k (109694410): DNA-directed RNA polymerase III subunit RPC11 [K03019]
- Polr1d (109694696): DNA-directed RNA polymerases I and III subunit RPAC2 [K03020]
- Polr3b (109699657): DNA-directed RNA polymerase III subunit RPC2 isoform X1 [K03021; EC 2.7.7.6]
- Polr3h (109689352): DNA-directed RNA polymerase III subunit RPC8 [K03022]
- Polr3c (109682306): DNA-directed RNA polymerase III subunit RPC3 [K03023]
- Polr3g (109681676): DNA-directed RNA polymerase III subunit RPC7 [K03024]
- Polr3gl (109694616): DNA-directed RNA polymerase III subunit RPC7 [K03024]
- Polr3f (109678730): DNA-directed RNA polymerase III subunit RPC6 [K03025]
- Polr3d (109690449): DNA-directed RNA polymerase III subunit RPC4 [K03026]
- Polr1c (109682134): DNA-directed RNA polymerases I and III subunit RPAC1 [K03027]
- Polr3e (109686283): DNA-directed RNA polymerase III subunit RPC5 [K14721]
- Polr2m (109698232): DNA-directed RNA polymerase II subunit GRINL1A [K21987]
- Crcp (109688826): DNA-directed RNA polymerase III subunit RPC9 [K25304]
- Polr1g (109692372): DNA-directed RNA polymerase I subunit RPA34 [K25436]

Name of this pathway: RNA polymerase - Castor canadensis (American beaver)
KEGG pathway ccan03020
Class: Genetic Information Processing > Transcription
